Pathway: rabeprazole pharmacokinetics pathway
Species: Chlorocebus sabaeus
Database: Rat Genome Database Pathway Ontology annotations
Description: The pathway of processing - absorption, distribution, metabolism or elimination - of rabeprazole, a compound in the class of proton pump inhibitors. Genetic variations can result in changes in the availability of the drug.
Identifier: PW:0001847
Parent terms: is a rabeprazole drug pathway
Evidence codes: ISO sequence orthology

Genes annotated directly (2):
- ATP4A (ATPase H+/K+ transporting subunit alpha): ISO from SMPDB
- ATP4B (ATPase H+/K+ transporting subunit beta): ISO from SMPDB
